MapMan bin: RNA processing > messenger ribonucleoparticle (mRNP) export > TREX/THO mRNP trafficking complex > helicase (UAP56)
Species: Anthoceros agrestis
Database: MapMan bin assignment (PLAZA 5.0)
Identifier: 16.10.1.3
Parent bin: RNA processing > messenger ribonucleoparticle (mRNP) export > TREX/THO mRNP trafficking complex

Genes assigned to this bin (1):
- AagrBONN_evm.TU.Sc2ySwM_344.3995
